A KEGG organism pathway
Organism: Marinobacter psychrophilus (Prokaryotes > Bacteria > other Gammaproteobacteria > Marinobacter)
Projected from a reference pathway through KEGG orthologs, so not all of it need apply to this organism.

## Reaction sequence 1
Step 1: UDP-glucose => UDP-glucuronate. UDP-glucose + H2O + 2 NAD+ <=> UDP-glucuronate + 2 NADH + 2 H+ (R00286, EC 1.1.1.22). Catalysed by UDPglucose 6-dehydrogenase: ABA45_10920.
Step 2: UDP-glucuronate <=> UDP-D-galacturonate (R01385, EC 5.1.3.6). Catalysed by UDP-glucuronate 4-epimerase: ABA45_10795.

## Further reactions
D-Glucuronolactone <=> D-Glucarate. D-Glucuronolactone + NAD+ + 2 H2O <=> D-Glucarate + NADH + H+ (R02957, EC 1.2.1.3). Catalysed by aldehyde dehydrogenase (NAD+): ABA45_14505.
2,5-Dioxopentanoate <=> 2-Oxoglutarate. 2,5-Dioxopentanoate + NADP+ + H2O <=> 2-Oxoglutarate + NADPH + H+ (R00264, EC 1.2.1.3). Catalysed by aldehyde dehydrogenase (NAD+): ABA45_14505.

The pathway described above: Ascorbate and aldarate metabolism - Marinobacter psychrophilus
KEGG pathway mpq00053
Class: Metabolism > Carbohydrate metabolism

## Modules complete in this genome
UDP-GlcA/GalA biosynthesis, UDP-Glc => UDP-GlcA => UDP-GalA (M00999)
